UDP-alpha-D-xylose biosynthesis in Thalassovita gelatinovora

Class: Nucleotide-sugar biosynthesis. Proteins placed by automatic annotation (unreviewed entries).

Other members. Genes: strE (TG4357_03059, A0A0P1FHY2)
